PD-L1 expression and PD-1 checkpoint pathway in cancer - Myotis daubentonii (Daubenton's bat)
KEGG pathway mdt05235
Organism: Myotis daubentonii (Daubenton's bat) (Eukaryotes > Animals > Mammals > Chiroptera)
Genes are placed on KEGG's reference pathway by orthology. The organism may not use every step.
Class: Human Diseases > Cancer: overview

Interactions and regulation (reference wiring, genes placed by orthology):
HIF1A induces expression of CD274.
EGF activates EGFR.
EGFR activates HRAS/KRAS/NRAS and PIK3CB group (PIK3CB, PIK3CA, PIK3CD, PIK3R3, PIK3R1, PIK3R2).
PIK3CB group activates Phosphatidylinositol-3,4,5-trisphosphate.
Phosphatidylinositol-3,4,5-trisphosphate activates AKT2 group (AKT2, AKT3, AKT1, 132234607 [AKT]).
AKT2 group activates CHUK/IKBKB/IKBKG by phosphorylation.
AKT2 group indirectly activates MTOR.
MTOR activates RPS6KB2/132228678 [RPS6KB]/132228679 [RPS6KB] by phosphorylation.
CHUK/IKBKB/IKBKG phosphorylates NFKBIB/NFKBIA/NFKBIE.
NFKBIB/NFKBIA/NFKBIE dissociates from NFKB1/RELA.
NFKB1/RELA induces expression of CD274.
HRAS/KRAS/NRAS activates RAF1.
RAF1 activates MAP2K1/MAP2K2 by phosphorylation.
MAP2K1/MAP2K2 activates MAPK1/MAPK3 by phosphorylation.
MAPK1/MAPK3 activates FOS/JUN.
FOS/JUN induces expression of CD274.
PTEN has lost its interaction with Phosphatidylinositol-3,4,5-trisphosphate.
IFNG activates IFNGR1/IFNGR2.
IFNGR1/IFNGR2 activates HRAS/KRAS/NRAS, PIK3CB group and JAK1/JAK2.
JAK1/JAK2 activates STAT1/STAT3 by phosphorylation.
STAT1/STAT3 induces expression of CD274.
TLR2/TLR4/TWF2 activates the complex of MYD88 + TIRAP and the complex of TICAM1 + TICAM2.
The complex of MYD88 + TIRAP indirectly activates TRAF6.
TRAF6 indirectly activates MAP2K1/MAP2K2.
MAPK1/MAPK3 activates NFATC1/NFATC2/NFATC3.
NFATC1/NFATC2/NFATC3 induces expression of CD274.
The complex of TICAM1 + TICAM2 indirectly activates CHUK/IKBKB/IKBKG.
NFKB1/RELA dissociates from NFKBIB/NFKBIA/NFKBIE.
CD274 activates PDCD1.
PDCD1 binds PTPN6/PTPN11.
PTPN6/PTPN11 indirectly induces expression of BATF/BATF3/BATF2.
PTPN6/PTPN11 indirectly inhibits CSNK2A2 group (CSNK2A2, CSNK2A1, CSNK2B, 132230105 [CSNK2A]).
PTPN6/PTPN11 inhibits PRKCQ.
PTPN6/PTPN11 inhibits PIK3CB group, ZAP70 and MAPK1/MAPK3 by dephosphorylation.
CSNK2A2 group inhibits PTEN.
PTEN inhibits Phosphatidylinositol-3,4,5-trisphosphate by dephosphorylation.
ZAP70 activates LAT by phosphorylation.
LAT binds PLCG1.
PLCG1 activates D-myo-Inositol 1,4,5-trisphosphate and Diacylglycerol.
Diacylglycerol activates RASGRP1.
RASGRP1 activates HRAS/KRAS/NRAS.
MAPK1/MAPK3 activates FOS/JUN by phosphorylation.
AKT2 group activates JUN.
JUN activates FOS/JUN.
PRKCQ activates NFKB1/RELA.
CD4 binds LCK.
LCK activates ZAP70 by phosphorylation.
CD247 indirectly activates PIK3CB group.
CD247 activates MAP3K3.
MAP3K3 activates MAP2K3 and MAP2K6 by phosphorylation.
MAP2K6 activates MAPK11 group (MAPK11, MAPK12, MAPK13, MAPK14) by phosphorylation.
MAP2K3 activates MAPK11 group by phosphorylation.
Calcium cation activates PPP3CB group (PPP3CB, PPP3CA, PPP3CC, PPP3R2, PPP3R1) and RASGRP1.
PPP3CB group activates NFATC2/NFATC1/NFATC3 by dephosphorylation.
CD28 activates PIK3CB group and PRKCQ.

Genes:
PIK3CB (132215517): phosphatidylinositol 4,5-bisphosphate 3-kinase catalytic subunit beta isoform isoform X1 [K00922; EC 2.7.1.153]
PIK3CA (132230128): phosphatidylinositol 4,5-bisphosphate 3-kinase catalytic subunit alpha isoform isoform X1 [K00922; EC 2.7.1.153]
PIK3CD (132231710): phosphatidylinositol 4,5-bisphosphate 3-kinase catalytic subunit delta isoform isoform X1 [K00922; EC 2.7.1.153]
PTEN (132214965): phosphatidylinositol 3,4,5-trisphosphate 3-phosphatase and dual-specificity protein phosphatase PTEN isoform X1 [K01110; EC 3.1.3.16, 3.1.3.48, 3.1.3.67]
PLCG1 (132239948): 1-phosphatidylinositol 4,5-bisphosphate phosphodiesterase gamma-1 isoform X1 [K01116; EC 3.1.4.11]
NFKB1 (132215694): nuclear factor NF-kappa-B p105 subunit isoform X1 [K02580]
NFKBIB (132216920): NF-kappa-B inhibitor beta isoform X1 [K02581]
PIK3R3 (132231240): phosphatidylinositol 3-kinase regulatory subunit gamma isoform X1 [K02649]
PIK3R1 (132233575): phosphatidylinositol 3-kinase regulatory subunit alpha isoform X1 [K02649]
PIK3R2 (132234815): phosphatidylinositol 3-kinase regulatory subunit beta [K02649]
HRAS (132241831): GTPase HRas isoform X1 [K02833]
CSNK2A2 (132217528): casein kinase II subunit alpha' isoform X1 [K03097; EC 2.7.11.1]
132230105: casein kinase II subunit alpha [K03097; EC 2.7.11.1]
CSNK2A1 (132239469): casein kinase II subunit alpha [K03097; EC 2.7.11.1]
CSNK2B (132237714): casein kinase II subunit beta [K03115]
TRAF6 (132241254): TNF receptor-associated factor 6 isoform X1 [K03175; EC 2.3.2.27]
PPP3CB (132214826): serine/threonine-protein phosphatase 2B catalytic subunit beta isoform isoform X1 [K04348; EC 3.1.3.16]
PPP3CA (132215747): protein phosphatase 3 catalytic subunit alpha isoform X1 [K04348; EC 3.1.3.16]
PPP3CC (132234728): serine/threonine-protein phosphatase 2B catalytic subunit gamma isoform isoform X1 [K04348; EC 3.1.3.16]
RASGRP1 (132239164): RAS guanyl-releasing protein 1 isoform X1 [K04350]
EGF (132214841): pro-epidermal growth factor isoform X1 [K04357]
EGFR (132211195): epidermal growth factor receptor isoform X1 [K04361; EC 2.7.10.1]
RAF1 (132215436): RAF proto-oncogene serine/threonine-protein kinase isoform X1 [K04366; EC 2.7.11.1]
MAP2K1 (132235370): dual specificity mitogen-activated protein kinase kinase 1 [K04368; EC 2.7.12.2]
MAP2K2 (132235183): dual specificity mitogen-activated protein kinase kinase 2 isoform X1 [K04369; EC 2.7.12.2]
MAPK1 (132222289): mitogen-activated protein kinase 1 [K04371; EC 2.7.11.24]
MAPK3 (132232782): mitogen-activated protein kinase 3 [K04371; EC 2.7.11.24]
FOS (132231259): protein c-Fos [K04379]
MAP3K3 (132218565): mitogen-activated protein kinase kinase kinase 3 isoform X1 [K04421; EC 2.7.11.25]
MAP2K3 (132217892): dual specificity mitogen-activated protein kinase kinase 3 isoform X1 [K04432; EC 2.7.12.2]
MAP2K6 (132219031): dual specificity mitogen-activated protein kinase kinase 6 isoform X1 [K04433; EC 2.7.12.2]
MAPK11 (132226843): mitogen-activated protein kinase 11 isoform X1 [K04441; EC 2.7.11.24]
MAPK12 (132226858): mitogen-activated protein kinase 12 isoform X1 [K04441; EC 2.7.11.24]
MAPK13 (132237408): mitogen-activated protein kinase 13 [K04441; EC 2.7.11.24]
MAPK14 (132237411): mitogen-activated protein kinase 14 isoform X1 [K04441; EC 2.7.11.24]
NFATC1 (132239710): nuclear factor of activated T-cells, cytoplasmic 1 isoform X1 [K04446]
JAK2 (132211932): Janus kinase 2 [K04447; EC 2.7.10.2]
JUN (132231012): transcription factor Jun [K04448]
AKT2 (132216889): RAC-beta serine/threonine-protein kinase [K04456; EC 2.7.11.1]
AKT3 (132222407): RAC-gamma serine/threonine-protein kinase isoform X1 [K04456; EC 2.7.11.1]
AKT1 (132228444): LOW QUALITY PROTEIN: RAC-alpha serine/threonine-protein kinase [K04456; EC 2.7.11.1]
132234607: RAC serine/threonine-protein kinase [K04456; EC 2.7.11.1]
CHUK (132214229): inhibitor of nuclear factor kappa-B kinase subunit alpha isoform X1 [K04467; EC 2.7.11.10]
IFNG (132226175): interferon gamma [K04687]
132228678: LOW QUALITY PROTEIN: ribosomal protein S6 kinase beta-2-like [K04688; EC 2.7.11.1]
132228679: LOW QUALITY PROTEIN: ribosomal protein S6 kinase beta-2-like [K04688; EC 2.7.11.1]
RPS6KB2 (132241334): ribosomal protein S6 kinase beta-2 isoform X1 [K04688; EC 2.7.11.1]
STAT3 (132218651): signal transducer and activator of transcription 3 [K04692]
MYD88 (132215714): myeloid differentiation primary response protein MyD88 isoform X1 [K04729]
NFKBIA (132241763): NF-kappa-B inhibitor alpha [K04734]
RELA (132241412): transcription factor p65 isoform X1 [K04735]
IFNGR1 (132236928): interferon gamma receptor 1 isoform X1 [K05132]
IFNGR2 (132229839): interferon gamma receptor 2 [K05133]
TIRAP (132221606): toll/interleukin-1 receptor domain-containing adapter protein isoform X1 [K05403]
TICAM2 (132233343): TIR domain-containing adapter molecule 2 isoform X1 [K05409]
PTPN6 (132227218): tyrosine-protein phosphatase non-receptor type 6 isoform X1 [K05697; EC 3.1.3.48]
TICAM1 (132235157): TIR domain-containing adapter molecule 1 [K05842]
LCK (132231371): tyrosine-protein kinase Lck isoform X1 [K05856; EC 2.7.10.2]
NFKBIE (132237277): NF-kappa-B inhibitor epsilon [K05872]
PPP3R2 (132212793): calcineurin subunit B type 2 [K06268]
PPP3R1 (132213277): calcineurin subunit B type 1 isoform X1 [K06268]
CD3D (132240484): T-cell surface glycoprotein CD3 delta chain [K06450]
CD3E (132240485): T-cell surface glycoprotein CD3 epsilon chain [K06451]
CD3G (132240482): T-cell surface glycoprotein CD3 gamma chain [K06452]
CD247 (132220662): T-cell surface glycoprotein CD3 zeta chain [K06453]
CD4 (132227208): T-cell surface glycoprotein CD4 isoform X1 [K06454]
CD28 (132238149): T-cell-specific surface glycoprotein CD28 [K06470]
PDCD1 (132238450): programmed cell death protein 1 isoform X1 [K06744]
CD274 (132211928): programmed cell death 1 ligand 1 [K06745]
MTOR (132231688): serine/threonine-protein kinase mTOR [K07203; EC 2.7.11.1]
IKBKB (132228611): inhibitor of nuclear factor kappa-B kinase subunit beta isoform X1 [K07209; EC 2.7.11.10]
IKBKG (132224109): NF-kappa-B essential modulator isoform X1 [K07210]
PTPN11 (132221796): tyrosine-protein phosphatase non-receptor type 11 isoform X1 [K07293; EC 3.1.3.48]
ZAP70 (132213040): tyrosine-protein kinase ZAP-70 [K07360; EC 2.7.10.2]
LAT (132232811): linker for activation of T-cells family member 1 [K07362]
KRAS (132227384): GTPase KRas isoform X1 [K07827]
NRAS (132221210): GTPase NRas [K07828]
HIF1A (132233458): hypoxia-inducible factor 1-alpha isoform X1 [K08268]
BATF (132215841): ATF-like basic leucine zipper transcriptional factor [K09034]
BATF3 (132221261): ATF-like basic leucine zipper transcriptional factor [K09034]
BATF2 (132241447): ATF-like basic leucine zipper transcriptional factor [K09034]
TLR2 (132235454): toll-like receptor 2 isoform X1 [K10159]
TLR4 (132212331): toll-like receptor 4 [K10160]
TWF2 (132215785): toll-like receptor 9 [K10161]
JAK1 (132230981): tyrosine-protein kinase JAK1 [K11217; EC 2.7.10.2]
STAT1 (132238061): signal transducer and activator of transcription 1-alpha/beta isoform X1 [K11220]
NFATC2 (132239239): nuclear factor of activated T-cells, cytoplasmic 2 isoform X1 [K17332]
NFATC3 (132217428): nuclear factor of activated T-cells, cytoplasmic 3 isoform X1 [K17333]
PRKCQ (132215459): protein kinase C theta type isoform X1 [K18052; EC 2.7.11.13]
